Organism: Daucus carota
Source: MapMan bin assignment (PLAZA 5.0)

Genes assigned to this bin (12):
DCAR_000954, DCAR_002568, DCAR_002569, DCAR_003384, DCAR_006542, DCAR_008963, DCAR_014496, DCAR_020351, DCAR_023444, DCAR_023451, DCAR_026907, DCAR_030390

MapMan bin: Nutrient uptake > metal homeostasis > iron > chelation-based strategy uptake > ferric cation-chelator transporter (YSL)
Identifier: 25.4.2.2.2
Parent bin: Nutrient uptake > metal homeostasis > iron > chelation-based strategy uptake
